One subsystem of KBase model GCF_000013185.1, a genome-scale metabolic model of Baumannia cicadellinicola str. Hc (Homalodisca coagulata): 7 reactions.
The model file names no subsystems; reactions are grouped by the subsystem or pathway that their identifiers have in BiGG, VMH, KEGG or MetaCyc, so a group may be only a fragment of its pathway.

1. L-leucine:NAD+ oxidoreductase(deaminating), EC 1.4.1.9
   NADH + NH3 + H+ + 4MOP -> H2O + NAD + L-Leucine  (cytosol)

2. L-Valine:NAD+ oxidoreductase(deaminating), EC 1.4.1.-, 1.4.1.23, 1.4.1.9
   NADH + NH3 + H+ + 3-Methyl-2-oxobutanoate -> H2O + NAD + L-Valine  (cytosol)

3. (S)-3-Hydroxy-3-methylglutaryl-CoA hydro-lyase (trans-3-methylglutaconyl-CoA-forming), EC 4.2.1.18
   HMG-CoA -> H2O + 3-Methylglutaconyl-CoA  (cytosol)

4. 3-Methylcrotonoyl-CoA:carbon-dioxide ligase (ADP-forming), EC 6.4.1.4
   ADP + Phosphate + H+ + 3-Methylglutaconyl-CoA -> ATP + H2CO3 + Dimethylacryloyl-CoA  (cytosol)

5. acetyl-CoA:propanoyl-CoA 2-C-acetyltransferase, EC 2.3.1.16, 2.3.1.9
   Acetyl-CoA + Propionyl-CoA -> CoA + 2-Methylacetoacetyl-CoA  (cytosol)

6. (2S,3S)-3-hydroxy-2-methylbutanoyl-CoA:NAD+ oxidoreductase, EC 1.1.1.178, 1.1.1.35
   NADH + H+ + 2-Methylacetoacetyl-CoA -> NAD + 2-methyl-3-hydroxy-butyryl-CoA  (cytosol)

7. (2S,3S)-3-Hydroxy-2-methylbutanoyl-CoA hydro-liase, EC 4.2.1.17
   2-methyl-3-hydroxy-butyryl-CoA -> H2O + Tiglyl-CoA  (cytosol)

Subsystem: Valine, leucine and isoleucine degradation